Pathway: Bacterial invasion of epithelial cells - Zeus faber (John dory)
KEGG pathway zfa05100
Organism: Zeus faber (John dory) (Eukaryotes > Animals > Fishes > Zeiformes)
The steps and any description are KEGG's general ones. This genome's genes are matched to them by orthology.
Only part of this genome's gene assignments is listed here.
Class: Human Diseases > Infectious disease: bacterial

Interactions and regulation (reference wiring, genes placed by orthology):
* met phosphorylates gab1.
* gab1 activates pik3r3b group (pik3r3b, pik3r2, pik3r1, pik3ca, pik3cb, pik3cd, LOC307233178, LOC307238264, LOC307238242, LOC307247571) and crk/crkl/LOC307240524.
* fn1b/fn1a activates itga5 group (itga5, itgb1a, LOC307230003, LOC307238157).
* itga5 group activates ilk/LOC307234500.
* LOC307232155/LOC307246573 activates LOC307228658/LOC307228717/LOC307236559.

Genes:
* pik3ca (307231058): phosphatidylinositol-4,5-bisphosphate 3-kinase catalytic subunit alpha/beta/delta [K00922; EC 2.7.1.153]
* pik3cb (307234629): phosphatidylinositol-4,5-bisphosphate 3-kinase catalytic subunit alpha/beta/delta [K00922; EC 2.7.1.153]
* LOC307238242 (307238242): phosphatidylinositol-4,5-bisphosphate 3-kinase catalytic subunit alpha/beta/delta [K00922; EC 2.7.1.153]
* pik3cd (307241691): phosphatidylinositol-4,5-bisphosphate 3-kinase catalytic subunit alpha/beta/delta [K00922; EC 2.7.1.153]
* LOC307247571 (307247571): phosphatidylinositol-4,5-bisphosphate 3-kinase catalytic subunit alpha/beta/delta [K00922; EC 2.7.1.153]
* LOC307233178 (307233178): phosphoinositide-3-kinase regulatory subunit alpha/beta/delta [K02649]
* pik3r3b (307235478): phosphoinositide-3-kinase regulatory subunit alpha/beta/delta [K02649]
* LOC307238264 (307238264): phosphoinositide-3-kinase regulatory subunit alpha/beta/delta [K02649]
* pik3r2 (307238455): phosphoinositide-3-kinase regulatory subunit alpha/beta/delta [K02649]
* pik3r1 (307243249): phosphoinositide-3-kinase regulatory subunit alpha/beta/delta [K02649]
* crk (307235324): C-crk adapter molecule crk [K04438]
* LOC307240524 (307240524): C-crk adapter molecule crk [K04438]
* crkl (307243423): C-crk adapter molecule crk [K04438]
* cltb (307235772): clathrin light chain B [K04645]
* met (307232037): proto-oncogene tyrosine-protein kinase Met [K05099; EC 2.7.10.1]
* ctnna2 (307229605): catenin alpha [K05691]
* ctnna1 (307236078): catenin alpha [K05691]
* fn1b (307228216): fibronectin 1 [K05717]
* fn1a (307244419): fibronectin 1 [K05717]
* LOC307238157 (307238157): integrin beta 1 [K05719]
* itgb1a (307245083): integrin beta 1 [K05719]
* LOC307228658 (307228658): actin related protein 2/3 complex, subunit 1A/1B [K05757]
* LOC307228717 (307228717): actin related protein 2/3 complex, subunit 1A/1B [K05757]
* LOC307236559 (307236559): actin related protein 2/3 complex, subunit 1A/1B [K05757]
* LOC307234500 (307234500): integrin-linked kinase [K06272; EC 2.7.11.1]
* ilk (307240378): integrin-linked kinase [K06272; EC 2.7.11.1]
* cav1 (307231451): caveolin 1 [K06278]
* shc1 (307233634): SHC-transforming protein 1 [K06279]
* LOC307230003 (307230003): integrin alpha 5 [K06484]
* itga5 (307241453): integrin alpha 5 [K06484]
* gab1 (307229342): GRB2-associated-binding protein 1 [K09593]
* cav4a (307230420): caveolin 2 [K12958]
* cav2 (307231790): caveolin 2 [K12958]
* cav3 (307230845): caveolin 3 [K12959]
* shc2 (307232108): SHC-transforming protein 2 [K17447]
* shc3 (307242768): SHC-transforming protein 3 [K17448]
* LOC307232155 (307232155): neural Wiskott-Aldrich syndrome protein [K23612]
* LOC307246573 (307246573): neural Wiskott-Aldrich syndrome protein [K23612]
